Organism: Gallus gallus

Inferred computationally, by protein orthology, from the curated human pathway; names of forms and residue numbers follow that pathway's proteins.

Steps (the source gives no order; links and order are inferred where one step's product is used by another):

Step 1: AHR:2xHSP90:AIP:PTGES3 binds TCDD
AHR:2xHSP90AB1:AIP:PTGES3 + TCDD → AHR:TCDD:2xHSP90AB1:AIP:PTGES3
Location: cytosol
Catalysed by: AHR:2xHSP90AB1:AIP:PTGES3, nuclear receptor activity (active unit: AHR1A)
Where:
  AHR:2xHSP90AB1:AIP:PTGES3 = complex of Ghost homologue of AIP, 2 HSP90AB1, PTGES3, AHR1A
  TCDD = 2,3,7,8-tetrachlorodibenzodioxine
  AHR:TCDD:2xHSP90AB1:AIP:PTGES3 = complex of AHR:2xHSP90AB1:AIP:PTGES3, TCDD
PMID: 12573486, 11274138, 9447995, 7961644, 18540824, 22759865
Leads to: step 2

Step 2: AHR:TCDD:2xHSP90AB1:AIP:PTGES3 translocates from cytosol to nucleoplasm
AHR:TCDD:2xHSP90AB1:AIP:PTGES3 [cytosol] → AHR:TCDD:2xHSP90AB1:AIP:PTGES3 [nucleoplasm]
Catalysed by: AHR:TCDD:2xHSP90AB1:AIP:PTGES3 [cytosol], nuclear receptor activity (active unit: AHR1A)
PMID: 11259606, 18540824

Step 3: AHR:TCDD binds ARNT
AHR:TCDD + ARNT, ARNT2 → AHR:TCDD:ARNT
Location: nucleoplasm
Catalysed by: ARNT, ARNT2, DNA-binding transcription activator activity, RNA polymerase II-specific
Where:
  AHR:TCDD = complex of TCDD, AHR1A
  ARNT, ARNT2 = any of ARNT, ARNT2
  AHR:TCDD:ARNT = complex of AHR:TCDD, ARNT, ARNT2
PMID: 10409767

Step 4: AHRR binds ARNT
AHRR + ARNT, ARNT2 → AHRR:ARNT
Location: nucleoplasm
Catalysed by: AHRR, DNA-binding transcription repressor activity, RNA polymerase II-specific
Where:
  AHRR:ARNT = complex of AHRR, ARNT, ARNT2
PMID: 18000031, 18848529, 17980155

Genes (6): AHR1A, AHRR, ARNT, ARNT2, HSP90AB1, PTGES3

These steps make up the pathway: Aryl hydrocarbon receptor signalling
Reactome R-GGA-8937144; GO: xenobiotic metabolic process (GO:0006805)

Parent pathway: Phase I - Functionalization of compounds

PMID: 16972786, 18848529, 18540824